Organism: Oryza sativa ssp. indica
Source: MapMan bin assignment (PLAZA 5.0)

Genes assigned to this bin (3):
- OsR498G0714390500.01
- OsR498G1119484800.01
- OsR498G1221020200.01

MapMan bin: Cytoskeleton organisation > microtubular network > microtubule dynamics > cortical microtubule organisation > Exocyst complex recruiting factor (VETH)
Identifier: 20.1.5.4.1
Parent bin: Cytoskeleton organisation > microtubular network > microtubule dynamics > cortical microtubule organisation
